Thiamine diphosphate biosynthesis in Cytobacillus oceanisediminis

Class: Cofactor biosynthesis. Proteins placed by automatic annotation (unreviewed entries).

Sub-pathway: 4-methyl-5-(2-phosphoethyl)-thiazole from 5-(2-hydroxyethyl)-4-methylthiazole
Step 1 of 1: hydroxyethylthiazole kinase (EC 2.7.1.50). Genes: thiM (IQ19_04775, A0A562JA97)
  5-(2-hydroxyethyl)-4-methylthiazole + ATP = 4-methyl-5-(2-phosphooxyethyl)-thiazole + ADP + H(+) [RHEA:24212]

Sub-pathway: thiamine phosphate from 4-amino-2-methyl-5-diphosphomethylpyrimidine and 4-methyl-5-(2-phosphoethyl)-thiazole
Step 1 of 1: thiamine phosphate synthase (EC 2.5.1.3). Genes: thiE (IQ19_04773, A0A562JA29)
  2-[(2R,5Z)-2-carboxy-4-methylthiazol-5(2H)-ylidene]ethyl phosphate + 4-amino-2-methyl-5-(diphosphooxymethyl)pyrimidine + 2 H(+) = thiamine phosphate + CO2 + diphosphate [RHEA:47844]
  4-methyl-5-(2-phosphooxyethyl)-thiazole + 4-amino-2-methyl-5-(diphosphooxymethyl)pyrimidine + H(+) = thiamine phosphate + diphosphate [RHEA:22328]
  2-(2-carboxy-4-methylthiazol-5-yl)ethyl phosphate + 4-amino-2-methyl-5-(diphosphooxymethyl)pyrimidine + 2 H(+) = thiamine phosphate + CO2 + diphosphate [RHEA:47848]

Not placed at a step:
Member: glycine oxidase (EC 1.4.3.19). Genes: IQ19_05273 (A0A562J5P4)
  glycine + O2 + H2O = glyoxylate + H2O2 + NH4(+) [RHEA:11532]
Member: tRNA uracil 4-sulfurtransferase (EC 2.8.1.4). Genes: thiI (IQ19_03549, A0A562JMM1)
  [ThiI sulfur-carrier protein]-S-sulfanyl-L-cysteine + a uridine in tRNA + 2 reduced [2Fe-2S]-[ferredoxin] + ATP + H(+) = [ThiI sulfur-carrier protein]-L-cysteine + a 4-thiouridine in tRNA + 2 oxidized [2Fe-2S]-[ferredoxin] + AMP + diphosphate [RHEA:24176]
  [ThiS sulfur-carrier protein]-C-terminal Gly-Gly-AMP + S-sulfanyl-L-cysteinyl-[cysteine desulfurase] + AH2 = [ThiS sulfur-carrier protein]-C-terminal-Gly-aminoethanethioate + L-cysteinyl-[cysteine desulfurase] + A + AMP + 2 H(+) [RHEA:43340]
Member: phosphomethylpyrimidine synthase (EC 4.1.99.17). Genes: thiC (IQ19_05269, A0A562J5Q6)
  5-amino-1-(5-phospho-beta-D-ribosyl)imidazole + S-adenosyl-L-methionine = 4-amino-2-methyl-5-(phosphooxymethyl)pyrimidine + CO + 5'-deoxyadenosine + formate + L-methionine + 3 H(+) [RHEA:24840]
Member: thiazole synthase (EC 2.8.1.10). Genes: thiG (IQ19_05275, A0A562J5N8)
  [ThiS sulfur-carrier protein]-C-terminal-Gly-aminoethanethioate + 2-iminoacetate + 1-deoxy-D-xylulose 5-phosphate = [ThiS sulfur-carrier protein]-C-terminal Gly-Gly + 2-[(2R,5Z)-2-carboxy-4-methylthiazol-5(2H)-ylidene]ethyl phosphate + 2 H2O + H(+) [RHEA:26297]
Member: aminopyrimidine aminohydrolase (EC 3.5.99.2). Genes: IQ19_00174 (A0A562K5V2)
  4-amino-5-aminomethyl-2-methylpyrimidine + H2O = 4-amino-5-hydroxymethyl-2-methylpyrimidine + NH4(+) [RHEA:31799]
  thiamine + H2O = 5-(2-hydroxyethyl)-4-methylthiazole + 4-amino-5-hydroxymethyl-2-methylpyrimidine + H(+) [RHEA:17509]
